A KEGG organism pathway
Organism: Periweissella cryptocerci (Prokaryotes > Bacteria > Bacilli > Periweissella)
Derived from the reference map by orthology, which does not show that the pathway is active here.
Only part of this genome's gene assignments is listed here.

[Reactions]
* D-Glucose 1-phosphate <=> UDP-glucose. UTP + D-Glucose 1-phosphate <=> Diphosphate + UDP-glucose (R00289, EC 2.7.7.9). Catalysed by UTP--glucose-1-phosphate uridylyltransferase: galU (EQG49_05170).
* N-Acetyl-alpha-D-glucosamine 1-phosphate => UDP-N-acetyl-alpha-D-glucosamine. UTP + N-Acetyl-alpha-D-glucosamine 1-phosphate <=> Diphosphate + UDP-N-acetyl-alpha-D-glucosamine (R00416, EC 2.7.7.23). Catalysed by bifunctional UDP-N-acetylglucosamine pyrophosphorylase / glucosamine-1-phosphate N-acetyltransferase: glmU (EQG49_06490).

Name of this pathway: O-Antigen nucleotide sugar biosynthesis - Periweissella cryptocerci
KEGG pathway wei00541
Class: Metabolism > Glycan biosynthesis and metabolism
